Phytoene biosynthesis in Kytococcus schroeteri

Class: Carotenoid biosynthesis. Proteins placed by automatic annotation (unreviewed entries).

Other members. Genes: CYJ76_00790 (A0A2I1PDX5)
